MapMan bin: Amino acid metabolism > degradation > cysteine > mercaptopyruvate sulfurtransferase
Species: Vaccinium macrocarpon
Database: MapMan bin assignment (PLAZA 5.0)
Identifier: 4.2.6.1
Parent bin: Amino acid metabolism > degradation > cysteine

Genes assigned to this bin (1):
- vmacro11699
